Organism: Clupea harengus. Proteins placed by automatic annotation (unreviewed entries).

Sub-pathway: GDP-L-fucose from GDP-alpha-D-mannose
Step 1 of 2: GDP-mannose 4,6-dehydratase (EC 4.2.1.47). Genes: gmds (A0A6P3WCQ7)
  GDP-alpha-D-mannose = GDP-4-dehydro-alpha-D-rhamnose + H2O [RHEA:23820]

Not placed at a step:
Other members. Genes: LOC105893759 (A0A6P8EQX9)

Pathway: GDP-L-fucose biosynthesis via de novo pathway (nucleotide-sugar biosynthesis) in Clupea harengus.
